A KEGG organism pathway
Organism: Colius striatus (speckled mousebird) (Eukaryotes > Animals > Birds > other Telluraves)
The steps and any description are KEGG's general ones. This genome's genes are matched to them by orthology.

Reaction sequence 1 (genes listed for only part of it)
(1) UDP-N-acetyl-alpha-D-glucosamine => N-Acetyl-D-mannosamine. UDP-N-acetyl-alpha-D-glucosamine + H2O <=> N-Acetyl-D-mannosamine + UDP (R00414, EC 3.2.1.183). Catalysed by bifunctional UDP-N-acetylglucosamine 2-epimerase / N-acetylmannosamine kinase: GNE (104564143).
(2) N-Acetyl-D-mannosamine => N-Acetyl-D-mannosamine 6-phosphate. ATP + N-Acetyl-D-mannosamine <=> ADP + N-Acetyl-D-mannosamine 6-phosphate (R02705, EC 2.7.1.60). Catalysed by bifunctional UDP-N-acetylglucosamine 2-epimerase / N-acetylmannosamine kinase: GNE.
(3) N-Acetyl-D-mannosamine 6-phosphate <=> N-Acetylneuraminate 9-phosphate. N-Acetylneuraminate 9-phosphate + Orthophosphate <=> N-Acetyl-D-mannosamine 6-phosphate + Phosphoenolpyruvate + H2O (R04435, EC 2.5.1.56, 2.5.1.57). Catalysed by sialic acid synthase: NANS (104550675).
(4) N-Acetylneuraminate 9-phosphate => N-Acetylneuraminate. N-Acetylneuraminate 9-phosphate + H2O <=> N-Acetylneuraminate + Orthophosphate (R01805, EC 3.1.3.29). Catalysed by N-acylneuraminate-9-phosphatase: NANP (104550140).
(5) N-Acetylneuraminate <=> CMP-N-acetylneuraminate. CTP + N-Acetylneuraminate <=> Diphosphate + CMP-N-acetylneuraminate (R01117, EC 2.7.7.43). Catalysed by N-acylneuraminate/3-deoxy-D-glycero-D-galacto-nononate cytidylyltransferase: CMAS (104562286).
(6) CMP-N-acetylneuraminate => CMP-N-glycoloylneuraminate. Reaction R01115. No gene is listed for this step.

Reaction sequence 2
(1) GDP-mannose => GDP-4-dehydro-6-deoxy-D-mannose. GDP-mannose <=> GDP-4-dehydro-6-deoxy-D-mannose + H2O (R00888, EC 4.2.1.47). Catalysed by GDPmannose 4,6-dehydratase: GMDS (104560270).
(2) GDP-4-dehydro-6-deoxy-D-mannose => GDP-L-fucose. GDP-L-fucose + NADP+ <=> GDP-4-dehydro-6-deoxy-D-mannose + NADPH + H+ (R05692, EC 1.1.1.271). Catalysed by GDP-L-fucose synthase: 104563696.

Further reactions
- UDP-glucose => UDP-glucuronate. UDP-glucose + H2O + 2 NAD+ <=> UDP-glucuronate + 2 NADH + 2 H+ (R00286, EC 1.1.1.22). Catalysed by UDPglucose 6-dehydrogenase: UGDH (104550407).
- dTDP-glucose => dTDP-4-oxo-6-deoxy-D-glucose. dTDP-glucose <=> dTDP-4-oxo-6-deoxy-D-glucose + H2O (R06513, EC 4.2.1.46). Catalysed by dTDP-glucose 4,6-dehydratase: TGDS (104554202).
- D-Mannose 6-phosphate => 3-Deoxy-D-glycero-D-galacto-non-2-ulopyranosonate 9-phosphate. Phosphoenolpyruvate + D-Mannose 6-phosphate + H2O <=> 3-Deoxy-D-glycero-D-galacto-non-2-ulopyranosonate 9-phosphate + Orthophosphate (R11439, EC 2.5.1.132). Catalysed by sialic acid synthase: NANS.
- 3-Deoxy-D-glycero-D-galacto-non-2-ulopyranosonate => CMP-3-deoxy-D-glycero-D-galacto-non-2-ulopyranosonate. CTP + 3-Deoxy-D-glycero-D-galacto-non-2-ulopyranosonate <=> Diphosphate + CMP-3-deoxy-D-glycero-D-galacto-non-2-ulopyranosonate (R11441, EC 2.7.7.92). Catalysed by N-acylneuraminate/3-deoxy-D-glycero-D-galacto-nononate cytidylyltransferase: CMAS.
- D-Mannose 1-phosphate <=> GDP-mannose. GTP + D-Mannose 1-phosphate <=> Diphosphate + GDP-mannose (R00885, EC 2.7.7.13). Catalysed by mannose-1-phosphate guanylyltransferase: GMPPA (104556129).
- N-Glycoloyl-neuraminate <=> CMP-N-glycoloylneuraminate. CTP + N-Glycoloyl-neuraminate <=> Diphosphate + CMP-N-glycoloylneuraminate (R04215, EC 2.7.7.43). Catalysed by N-acylneuraminate/3-deoxy-D-glycero-D-galacto-nononate cytidylyltransferase: CMAS.
- Ferricytochrome b5 => Ferrocytochrome b5. NADH + 2 Ferricytochrome b5 <=> NAD+ + 2 Ferrocytochrome b5 + H+ (R00100, EC 1.6.2.2). Catalysed by cytochrome-b5 reductase: 104550691, CYB5R5 (104550922), 104554361.
- N-Acetylneuraminate => N-Acetyl-D-mannosamine. N-Acetylneuraminate <=> N-Acetyl-D-mannosamine + Pyruvate (R01811, EC 4.1.3.3). Catalysed by N-acetylneuraminate lyase: NPL (104563829).
- D-Glucose 1-phosphate <=> UDP-glucose. UTP + D-Glucose 1-phosphate <=> Diphosphate + UDP-glucose (R00289, EC 2.7.7.9). Catalysed by UTP--glucose-1-phosphate uridylyltransferase: UGP2 (104563495).
- N-Acetyl-alpha-D-glucosamine 1-phosphate => UDP-N-acetyl-alpha-D-glucosamine. UTP + N-Acetyl-alpha-D-glucosamine 1-phosphate <=> Diphosphate + UDP-N-acetyl-alpha-D-glucosamine (R00416, EC 2.7.7.23). Catalysed by UDP-N-acetylglucosamine/UDP-N-acetylgalactosamine diphosphorylase: UAP1 (104554656), UAP1L1 (104562048).

The pathway described above: O-Antigen nucleotide sugar biosynthesis - Colius striatus (speckled mousebird)
KEGG pathway csti00541
Class: Metabolism > Glycan biosynthesis and metabolism

Modules complete in this genome
- CMP-Neu5Ac/Neu5Gc biosynthesis, animals, UDP-GlcNAc => CMP-Neu5Ac => CMP-Neu5Gc (M00955)
- GDP-L-Fuc biosynthesis, GDP-Man => GDP-L-Fuc (M01016)
